One subsystem of iYL619_PCP (YeastsModels), a genome-scale metabolic model of Yarrowia lipolytica CLIB122: 4 reactions and 4 genes.

- ATP + D-Galactose => ADP + alpha-D-Galactose 1-phosphate + H+ in the cytoplasm. ATP:D-galactose 1-phosphotransferase, encoded by YALI0C13090g.
- UDPglucose + alpha-D-Galactose 1-phosphate <=> D-Glucose 1-phosphate + UDPgalactose in the cytoplasm. UDP-glucose:alpha-D-galactose-1-phosphate uridylyltransferase, encoded by YALI0F23947g.
- UTP + D-Glucose 1-phosphate + H+ <=> Diphosphate + UDPglucose in the cytoplasm. UTP:alpha-D-glucose-1-phosphate uridylyltransferase, encoded by YALI0A02310g.
- UDPglucose <=> UDPgalactose in the cytoplasm. UDP-glucose 4-epimerase, encoded by YALI0E26829g.

Genes: YALI0A02310g, YALI0E26829g, YALI0F23947g, YALI0C13090g

Subsystem: Galactose metabolism